5-methoxycarbonylmethyl-2-thiouridine-tRNA biosynthesis in Pocillopora damicornis

Class: tRNA modification. Proteins placed by automatic annotation (unreviewed entries).

Other members. Genes: pdam_00020266 (A0A3M6T607), pdam_00005975 (A0A3M6TDI3), pdam_00000849 (A0A3M6TVF8), pdam_00009380 (A0A3M6TXB7), pdam_00005846 (A0A3M6U6F2), pdam_00012235 (A0A3M6UGL7), pdam_00004605 (A0A3M6ULM7), pdam_00020438 (A0A3M6UN16), pdam_00006257 (A0A3M6UQG2)
